# Glutathione metabolism - Opisthorchis viverrini (Southeast Asian liver fluke)
KEGG pathway ovi00480
Organism: Opisthorchis viverrini (Southeast Asian liver fluke) (Eukaryotes > Animals > other Protostomes > Flatworms)
Derived from the reference map by orthology, which does not show that the pathway is active here.
Only part of this genome's gene assignments is listed here.
Class: Metabolism > Metabolism of other amino acids

Glutathione biosynthesis, glutamate => glutathione (module M00118, partly present)
Step 1: L-Glutamate => gamma-L-Glutamyl-L-cysteine. ATP + L-Glutamate + L-Cysteine <=> ADP + Orthophosphate + gamma-L-Glutamyl-L-cysteine (R00894, EC 6.3.2.2). Catalysed by glutamate---cysteine ligase catalytic subunit: T265_00014.
Step 2: gamma-L-Glutamyl-L-cysteine => Glutathione. ATP + gamma-L-Glutamyl-L-cysteine + Glycine <=> ADP + Orthophosphate + Glutathione (R00497, EC 6.3.2.3). Catalysed by glutathione synthase: T265_01797.

Further reactions
- 5-Oxoproline => L-Glutamate. ATP + 5-Oxoproline + 2 H2O <=> ADP + Orthophosphate + L-Glutamate (R00251, EC 3.5.2.9). Catalysed by 5-oxoprolinase (ATP-hydrolysing): T265_00033.
- Glutathione => Cys-Gly + L-Glutamate. Glutathione + H2O <=> Cys-Gly + L-Glutamate (R00494, EC 3.4.19.13). Catalysed by gamma-glutamyltranspeptidase / glutathione hydrolase: T265_09223.
- Cys-Gly => Glycine + L-Cysteine. Cys-Gly + H2O <=> L-Cysteine + Glycine (R00899, EC 3.4.11.1, 3.4.11.2). Catalysed by leucyl aminopeptidase: T265_03902, T265_08870; aminopeptidase N: T265_10528; cytosol aminopeptidase: T265_08267.
- Glutathione disulfide <=> Glutathione. Pyrimidodiazepine + Glutathione disulfide + H2O <=> 6-Pyruvoyltetrahydropterin + 2 Glutathione (R03984, EC 1.5.4.1). Catalysed by pyrimidodiazepine synthase: T265_01660.
- Glutathione + L-Amino acid => (5-L-Glutamyl)-L-amino acid + Cys-Gly. Glutathione + L-Amino acid <=> Cys-Gly + (5-L-Glutamyl)-L-amino acid (R01262, EC 2.3.2.2). Catalysed by gamma-glutamyltranspeptidase / glutathione hydrolase: T265_09223.
- RX + Glutathione => R-S-Glutathione. RX + Glutathione <=> Halide + R-S-Glutathione (R03522, EC 2.5.1.18). Catalysed by glutathione S-transferase: T265_01195, T265_04264, T265_09164, T265_10225, T265_14888; prostaglandin-H2 D-isomerase / glutathione transferase: T265_00845, T265_00846, T265_00847, T265_02259, T265_02296, T265_03688; glutathione S-transferase kappa 1: T265_05510.
- R-S-Glutathione => R-S-Cysteinylglycine + L-Glutamate. R-S-Glutathione + H2O <=> R-S-Cysteinylglycine + L-Glutamate (R03916, EC 2.3.2.2). Catalysed by gamma-glutamyltranspeptidase / glutathione hydrolase: T265_09223.
- R-S-Cysteinylglycine => S-Substituted L-cysteine + Glycine. R-S-Cysteinylglycine + H2O <=> S-Substituted L-cysteine + Glycine (R04951, EC 3.4.11.1, 3.4.11.2). Catalysed by leucyl aminopeptidase: T265_03902, T265_08870; aminopeptidase N: T265_10528; cytosol aminopeptidase: T265_08267.
- Glutathione <=> Cys-Gly + 5-Oxoproline (R11861, EC 4.3.2.7). Catalysed by glutathione-specific gamma-glutamylcyclotransferase: T265_01990, T265_01991, T265_15991.
- Tryparedoxin => Tryparedoxin disulfide. 2'-Deoxyribonucleoside diphosphate + Tryparedoxin disulfide + H2O <=> Ribonucleoside diphosphate + Tryparedoxin (R08363, EC 1.17.4.1). Catalysed by ribonucleoside-diphosphate reductase subunit M1: T265_03280; ribonucleoside-diphosphate reductase subunit M2: T265_09420.
- Trypanothione => Trypanothione disulfide. 2'-Deoxyribonucleoside diphosphate + Trypanothione disulfide + H2O <=> Ribonucleoside diphosphate + Trypanothione (R08364, EC 1.17.4.1). Catalysed by ribonucleoside-diphosphate reductase subunit M1: T265_03280; ribonucleoside-diphosphate reductase subunit M2: T265_09420.
- NADP+ => NADPH. Isocitrate + NADP+ <=> 2-Oxoglutarate + CO2 + NADPH + H+ (R00267, EC 1.1.1.42). Catalysed by isocitrate dehydrogenase: T265_05892.
- NADP+ => NADPH. 6-Phospho-D-gluconate + NADP+ <=> D-Ribulose 5-phosphate + CO2 + NADPH + H+ (R01528, EC 1.1.1.44). Catalysed by 6-phosphogluconate dehydrogenase: T265_07435.
- NADP+ => NADPH. beta-D-Glucose 6-phosphate + NADP+ <=> D-Glucono-1,5-lactone 6-phosphate + NADPH + H+ (R02736, EC 1.1.1.363, 1.1.1.49). Catalysed by glucose-6-phosphate 1-dehydrogenase: T265_04324.
